L-methionine biosynthesis via de novo pathway in Rhodococcoides fascians

Class: Amino-acid biosynthesis. Proteins placed by automatic annotation (unreviewed entries).

Sub-pathway: L-homocysteine from O-succinyl-L-homoserine
Step 1 of 1. Genes: metZ (A3Q41_00756, A0A143QGM3)
  O-succinyl-L-homoserine + hydrogen sulfide = L-homocysteine + succinate [RHEA:27826]

Sub-pathway: L-homoserine from L-aspartate
Step 1 of 3: aspartate kinase (EC 2.7.2.4). Genes: ask (A3Q41_01007, A0A143QGN2)
  L-aspartate + ATP = 4-phospho-L-aspartate + ADP [RHEA:23776]
Step 2 of 3: aspartate-semialdehyde dehydrogenase (EC 1.2.1.11). Genes: asd (A3Q41_01006, A0A143QII0)
  L-aspartate 4-semialdehyde + phosphate + NADP(+) = 4-phospho-L-aspartate + NADPH + H(+) [RHEA:24284]
Step 3 of 3: homoserine dehydrogenase (EC 1.1.1.3). Genes: hom (A3Q41_00064, A0A143QDX6)
  L-homoserine + NAD(+) = L-aspartate 4-semialdehyde + NADH + H(+) [RHEA:15757]
  L-homoserine + NADP(+) = L-aspartate 4-semialdehyde + NADPH + H(+) [RHEA:15761]

Sub-pathway: L-methionine from L-homocysteine (MetE route)
Step 1 of 1: 5-methyltetrahydropteroyltriglutamate--homocysteine S-methyltransferase (EC 2.1.1.14). Genes: metE (A3Q41_02612, A0A143QND1)
  5-methyltetrahydropteroyltri-L-glutamate + L-homocysteine = tetrahydropteroyltri-L-glutamate + L-methionine [RHEA:21196]

Sub-pathway: L-methionine from L-homocysteine (MetH route)
Step 1 of 1: methionine synthase (EC 2.1.1.13). Genes: metH (A3Q41_03995, A0A143QR61)
  (6S)-5-methyl-5,6,7,8-tetrahydrofolate + L-homocysteine = (6S)-5,6,7,8-tetrahydrofolate + L-methionine [RHEA:11172]

Sub-pathway: O-acetyl-L-homoserine from L-homoserine
Step 1 of 1: homoserine O-acetyltransferase (EC 2.3.1.31). Genes: metX (A3Q41_03262, A0A143QN28)
  L-homoserine + acetyl-CoA = O-acetyl-L-homoserine + CoA [RHEA:13701]
